Disease: nevoid basal cell carcinoma syndrome 1
Species: Mus musculus
Database: Rat Genome Database disease ontology annotations
Description: A nevoid basal cell carcinoma syndrome that has material basis in heterozygous mutation in the PTCH1 gene on chromosome 9q22.
Identifier: DOID:0070365
Synonyms: basal cell nevus syndrome 1; BCNS1
Parent terms: is a autosomal dominant disease; is a nevoid basal cell carcinoma syndrome
Evidence codes: ISO sequence orthology

Genes annotated directly (3):
- Sufu (SUFU negative regulator of hedgehog signaling): ISO from ClinVar PMID:25741868
- Ptch2 (patched 2): ISO from ClinVar PMID:18285427
- Ptch1 (patched 1): ISO from OMIM; ISO from ClinVar PMID:11457640; ISO PMID:8681379
